Organism: Solimonas fluminis. Proteins placed by automatic annotation (unreviewed entries).

Sub-pathway: N(2)-acetyl-L-ornithine from L-glutamate
Step 1 of 4: amino-acid N-acetyltransferase (EC 2.3.1.1). Genes: argA (C3942_18645, A0A2S5TBJ6)
  L-glutamate + acetyl-CoA = N-acetyl-L-glutamate + CoA + H(+) [RHEA:24292]
Step 1 of 4: amino-acid N-acetyltransferase (EC 2.3.1.1); glutamate N-acetyltransferase (EC 2.3.1.35). Genes: argJ (C3942_07865, A0A2S5TI89)
  L-glutamate + acetyl-CoA = N-acetyl-L-glutamate + CoA + H(+) [RHEA:24292]
  N(2)-acetyl-L-ornithine + L-glutamate = N-acetyl-L-glutamate + L-ornithine [RHEA:15349]
Step 2 of 4: acetylglutamate kinase (EC 2.7.2.8). Genes: argB (C3942_11055, A0A2S5TGF9)
  N-acetyl-L-glutamate + ATP = N-acetyl-L-glutamyl 5-phosphate + ADP [RHEA:14629]
Step 3 of 4: N-acetyl-gamma-glutamyl-phosphate reductase (EC 1.2.1.38). Genes: argC (C3942_21545, A0A2S5T9Z8), argC (C3942_11195, A0A2S5TG18)
  N-acetyl-L-glutamate 5-semialdehyde + phosphate + NADP(+) = N-acetyl-L-glutamyl 5-phosphate + NADPH + H(+) [RHEA:21588]
Step 4 of 4: acetylornithine transaminase (EC 2.6.1.11). Genes: argD (C3942_06775, A0A2S5THL9)
  N(2)-acetyl-L-ornithine + 2-oxoglutarate = N-acetyl-L-glutamate 5-semialdehyde + L-glutamate [RHEA:18049]

Sub-pathway: carbamoyl phosphate from bicarbonate
Step 1 of 1: carbamoyl-phosphate synthase (glutamine-hydrolyzing) (EC 6.3.5.5). Genes: carA (C3942_15620, A0A2S5TCZ4)
  hydrogencarbonate + L-glutamine + 2 ATP + H2O = carbamoyl phosphate + L-glutamate + 2 ADP + phosphate + 2 H(+) [RHEA:18633]
  L-glutamine + H2O = L-glutamate + NH4(+) [RHEA:15889]
Step 1 of 1: carbamoyl-phosphate synthase (glutamine-hydrolyzing) (EC 6.3.5.5); carbamoyl-phosphate synthase (ammonia) (EC 6.3.4.16). Genes: carB (C3942_15615, A0A2S5TD43)
  hydrogencarbonate + L-glutamine + 2 ATP + H2O = carbamoyl phosphate + L-glutamate + 2 ADP + phosphate + 2 H(+) [RHEA:18633]
  hydrogencarbonate + NH4(+) + 2 ATP = carbamoyl phosphate + 2 ADP + phosphate + 2 H(+) [RHEA:18029]

Sub-pathway: L-arginine from L-ornithine and carbamoyl phosphate
Step 2 of 3: argininosuccinate synthase (EC 6.3.4.5). Genes: argG (C3942_03270, A0A2S5TLP1)
  L-citrulline + L-aspartate + ATP = 2-(N(omega)-L-arginino)succinate + AMP + diphosphate + H(+) [RHEA:10932]
Step 3 of 3: argininosuccinate lyase (EC 4.3.2.1). Genes: argH (C3942_13830, A0A2S5TED2)
  2-(N(omega)-L-arginino)succinate = fumarate + L-arginine [RHEA:24020]

Pathway: L-arginine biosynthesis (amino-acid biosynthesis) in Solimonas fluminis.
